Plant polysaccharide degradation in Shigella sonnei FDAARGOS 128
Subsystem of AGORA2 Shigella sonnei FDAARGOS 128, a genome-scale metabolic model of Shigella sonnei FDAARGOS 128, version 2.01. It holds 4 reactions and 1 gene.

1. a-galactosidase (melibiose) (GALS3), EC 3.2.1.22
   H2O + Melibiose → D-Galactose + D-glucose  (cytosol)
   Genes: Shigella_sonnei_FDAARGOS_128__.RAST.CDS.4130

2. a-galactosidase (stachyose) (STYSGH), EC 3.2.1.22
   H2O + Stachyose ⇌ D-Galactose + Raffinose  (cytosol)
   Genes: Shigella_sonnei_FDAARGOS_128__.RAST.CDS.4130

3. Raffinose galactohydrolase (RAFGH), EC 3.2.1.22
   H2O + Raffinose → D-Galactose + Sucrose  (cytosol)
   Genes: Shigella_sonnei_FDAARGOS_128__.RAST.CDS.4130

4. sucrose hydrolyzing enzyme (SUCR), EC 3.2.1.26
   H2O + Sucrose → D-Fructose + D-glucose  (cytosol)